A KEGG organism pathway
Organism: Pogoniulus pusillus (red-fronted tinkerbird) (Eukaryotes > Animals > Birds > other Telluraves)
Genes are placed on KEGG's reference pathway by orthology. The organism may not use every step.
Only part of this genome's gene assignments is listed here.

[Interactions and regulation (reference wiring, genes placed by orthology)]
- L-Leucine inhibits SESN2.
- SESN2 inhibits MIOS group (MIOS, SEH1L, WDR24, WDR59, SEC13).
- MIOS group inhibits DEPDC5/NPRL2/NPRL3.
- DEPDC5/NPRL2/NPRL3 inhibits 135183945 [RRAGA_B].
- 135183945 [RRAGA_B] binds RRAGD/RRAGC.
- L-Arginine inhibits CASTOR1.
- CASTOR1 inhibits MIOS group.
- CASTOR1 binds CASTOR2.
- SLC7A5 binds SLC3A2.
- AMP activates PRKAA2/PRKAA1.
- PRKAA2/PRKAA1 activates the complex of TSC1/TSC2 + TBC1D7 by phosphorylation.
- PRKAA2/PRKAA1 inhibits MTOR by phosphorylation.
- The complex of TSC1/TSC2 + TBC1D7 inhibits RHEB.
- RHEB activates MTOR.
- MTOR binds MLST8, TELO2, RPTOR and TTI1.
- MTOR activates CLIP1, GRB10, LPIN1/LPIN2/LPIN3 and RPS6KB2/RPS6KB1 by phosphorylation.
- MTOR inhibits ULK1/ULK2 and EIF4EBP1 by phosphorylation.
- TELO2 binds TTI1.
- EIF4EBP1 inhibits EIF4E/EIF4E1B/EIF4E2.
- RPS6KB2/RPS6KB1 activates RPS6 by phosphorylation.
- The complex of STK11 + STRADA/STRADB + CAB39/CAB39L activates PRKAA2/PRKAA1 by phosphorylation.
- SLC38A9 activates LAMTOR1/LAMTOR2/LAMTOR3.
- LAMTOR1/LAMTOR2/LAMTOR3 activates the complex of 135183945 [RRAGA_B] + RRAGD/RRAGC.
- The complex of 135183945 [RRAGA_B] + RRAGD/RRAGC activates MTOR.
- ATP6V1A group (ATP6V1A, ATP6V1B1, ATP6V1B2, ATP6V1C2, ATP6V1C1, ATP6V1D, ATP6V1E1, ATP6V1F, ATP6V1G3, ATP6V1G1, ATP6V1H, 135192792 [ATPeV1A]) activates LAMTOR1/LAMTOR2/LAMTOR3.
- FNIP1/FNIP2 binds FLCN.
- The complex of FLCN + FNIP1/FNIP2 activates the complex of 135183945 [RRAGA_B] + RRAGD/RRAGC.
- SKP2 inhibits 135183945 [RRAGA_B] by ubiquitination.
- RNF152 inhibits 135183945 [RRAGA_B] by ubiquitination.
- WNT1 group (WNT1, WNT2, WNT2B, WNT3, WNT4, WNT5B, WNT5A, WNT6, WNT7B, WNT7A, WNT9A, WNT10A, WNT11, WNT16, 135191809 [WNT9], 135183799 [WNT11]) activates the complex of FZD7 group (FZD7, FZD1, FZD2, FZD3, FZD4, FZD8, FZD5, FZD6, FZD9, FZD10) + LRP6/LRP5.
- The complex of FZD7 group + LRP6/LRP5 activates DVL3/DVL1.
- DVL3/DVL1 inhibits GSK3B.
- GSK3B activates the complex of TSC1/TSC2 + TBC1D7 by phosphorylation.
- FZD7 group binds LRP6/LRP5.
- 135175363 [TNFRSF1A] activates IKBKB.
- IKBKB inhibits the complex of TSC1/TSC2 + TBC1D7 by phosphorylation.
- DDIT4 activates the complex of TSC1/TSC2 + TBC1D7.
- DEPTOR/135188569 [DEPTOR] inhibits MTOR.
- PTEN inhibits Phosphatidylinositol-3,4,5-trisphosphate by phosphorylation.
- Phosphatidylinositol-3,4,5-trisphosphate activates PDPK1.
- PDPK1 activates AKT3/AKT1 by phosphorylation.
- AKT3/AKT1 activates CHUK.
- AKT3/AKT1 inhibits 135174044 [AKT1S1] and the complex of TSC1/TSC2 + TBC1D7 by phosphorylation.
- 135174044 [AKT1S1] inhibits RPTOR and MTOR.
- CHUK activates MTOR by phosphorylation.
- MTOR binds RICTOR.
- MTOR activates RHOA, PRKCA/PRKCB and SGK1 by phosphorylation.
- RICTOR binds MAPKAP1 and PRR5/PRR5L.
- IGF1/INS activates IGF1R/INSR.
- IGF1R/INSR activates GRB2 and IRS1.
- GRB2 activates SOS2/SOS1.
- SOS2/SOS1 activates HRAS/KRAS/NRAS.
- HRAS/KRAS/NRAS activates BRAF/RAF1.
- BRAF/RAF1 activates MAP2K1/MAP2K2 by phosphorylation.
- MAP2K1/MAP2K2 activates MAPK1 by phosphorylation.
- MAPK1 activates RPS6KA3 group (RPS6KA3, RPS6KA2, RPS6KA6, RPS6KA1) by phosphorylation.
- MAPK1 inhibits the complex of TSC1/TSC2 + TBC1D7 by phosphorylation.
- RPS6KA3 group inhibits the complex of TSC1/TSC2 + TBC1D7 by phosphorylation.
- IRS1 activates PIK3CB group (PIK3CB, PIK3CA, PIK3CD, PIK3R1, PIK3R3, PIK3R2) by phosphorylation.
- PIK3CB group activates Phosphatidylinositol-3,4,5-trisphosphate.
- PIK3CB group activates MTOR by phosphorylation.
- GRB10 inhibits IGF1R/INSR.
- RPS6KB2/RPS6KB1 inhibits IRS1 by phosphorylation.

[Genes]
- WNT2 (135175070): wingless-type MMTV integration site family, member 2 [K00182]
- WNT2B (135191264): wingless-type MMTV integration site family, member 2 [K00182]
- WNT3 (135191901): proto-oncogene Wnt-3 [K00312]
- WNT4 (135190473): wingless-type MMTV integration site family, member 4 [K00408]
- WNT5B (135182021): wingless-type MMTV integration site family, member 5 [K00444]
- WNT5A (135182517): wingless-type MMTV integration site family, member 5 [K00444]
- WNT6 (135186870): wingless-type MMTV integration site family, member 6 [K00445]
- WNT7B (135175018): wingless-type MMTV integration site family, member 7 [K00572]
- WNT7A (135182322): wingless-type MMTV integration site family, member 7 [K00572]
- PIK3CB (135187065): phosphatidylinositol-4,5-bisphosphate 3-kinase catalytic subunit alpha/beta/delta [K00922; EC 2.7.1.153]
- PIK3CA (135187174): phosphatidylinositol-4,5-bisphosphate 3-kinase catalytic subunit alpha/beta/delta [K00922; EC 2.7.1.153]
- PIK3CD (135190655): phosphatidylinositol-4,5-bisphosphate 3-kinase catalytic subunit alpha/beta/delta [K00922; EC 2.7.1.153]
- WNT9A (135185800): wingless-type MMTV integration site family, member 9 [K01064]
- 135191809: wingless-type MMTV integration site family, member 9 [K01064]
- PTEN (135176415): phosphatidylinositol-3,4,5-trisphosphate 3-phosphatase and dual-specificity protein phosphatase PTEN [K01110; EC 3.1.3.16, 3.1.3.48, 3.1.3.67]
- WNT10A (135188287): wingless-type MMTV integration site family, member 10 [K01357]
- WNT11 (135176440): wingless-type MMTV integration site family, member 11 [K01384]
- 135183799: wingless-type MMTV integration site family, member 11 [K01384]
- WNT16 (135174661): wingless-type MMTV integration site family, member 16 [K01558]
- ATP6V1H (135189750): V-type H+-transporting ATPase subunit H [K02144]
- ATP6V1A (135175183): V-type H+-transporting ATPase subunit A [K02145; EC 7.1.2.2]
- 135192792: V-type H+-transporting ATPase subunit A [K02145; EC 7.1.2.2]
- ATP6V1B1 (135179747): V-type H+-transporting ATPase subunit B [K02147]
- ATP6V1B2 (135192379): V-type H+-transporting ATPase subunit B [K02147]
- ATP6V1C2 (135176884): V-type H+-transporting ATPase subunit C [K02148]
- ATP6V1C1 (135181163): V-type H+-transporting ATPase subunit C [K02148]
- ATP6V1D (135175653): V-type H+-transporting ATPase subunit D [K02149]
- ATP6V1E1 (135182036): V-type H+-transporting ATPase subunit E [K02150]
- ATP6V1F (135175004): V-type H+-transporting ATPase subunit F [K02151]
- ATP6V1G3 (135177836): V-type H+-transporting ATPase subunit G [K02152]
- ATP6V1G1 (135190182): V-type H+-transporting ATPase subunit G [K02152]
- FZD2 (135191840): frizzled 2 [K02235]
- FZD3 (135177028): frizzled 3 [K02329]
- DVL3 (135186802): segment polarity protein dishevelled [K02353]
- DVL1 (135190598): segment polarity protein dishevelled [K02353]
- FZD4 (135189365): frizzled 4 [K02354]
- FZD8 (135185657): frizzled 5/8 [K02375]
- FZD5 (135187991): frizzled 5/8 [K02375]
- FZD6 (135181166): frizzled 6 [K02376]
- FZD7 (135184785): frizzled 1/7 [K02432]
- FZD1 (135187818): frizzled 1/7 [K02432]
- PIK3R1 (135173696): phosphoinositide-3-kinase regulatory subunit alpha/beta/delta [K02649]
- PIK3R3 (135177530): phosphoinositide-3-kinase regulatory subunit alpha/beta/delta [K02649]
- PIK3R2 (135192253): phosphoinositide-3-kinase regulatory subunit alpha/beta/delta [K02649]
- PRKCA (135179169): classical protein kinase C alpha type [K02677; EC 2.7.11.13]
- HRAS (135185913): GTPase HRas [K02833]
- FZD9 (135187500): frizzled 9/10 [K02842]
- FZD10 (135188827): frizzled 9/10 [K02842]
- RPS6 (135173204): small subunit ribosomal protein S6e [K02991]
- LRP6 (135174764): low density lipoprotein receptor-related protein 5/6 [K03068]
- LRP5 (135185906): low density lipoprotein receptor-related protein 5/6 [K03068]
- GSK3B (135175351): glycogen synthase kinase 3 beta [K03083; EC 2.7.11.26]
- SOS2 (135175121): son of sevenless [K03099]
- SOS1 (135176853): son of sevenless [K03099]
- 135175363: tumor necrosis factor receptor superfamily member 1A [K03158]
- WNT1 (135174268): wingless-type MMTV integration site family, member 1 [K03209]
- EIF4E (135177966): translation initiation factor 4E [K03259]
- EIF4E1B (135185286): translation initiation factor 4E [K03259]
- EIF4E2 (135186779): translation initiation factor 4E [K03259]
- SKP2 (135193056): F-box and leucine-rich repeat protein 1 (S-phase kinase-associated protein 2) [K03875]
- GRB2 (135179341): growth factor receptor-bound protein 2 [K04364]
- BRAF (135181957): B-Raf proto-oncogene serine/threonine-protein kinase [K04365; EC 2.7.11.1]
- RAF1 (135182335): RAF proto-oncogene serine/threonine-protein kinase [K04366; EC 2.7.11.1]
- MAP2K1 (135183102): mitogen-activated protein kinase kinase 1 [K04368; EC 2.7.12.2]
- MAP2K2 (135192209): mitogen-activated protein kinase kinase 2 [K04369; EC 2.7.12.2]
- LAMTOR3 (135177977): ragulator complex protein LAMTOR3 [K04370]
- MAPK1 (135188943): mitogen-activated protein kinase 1/3 [K04371; EC 2.7.11.24]
- RPS6KA3 (135179913): ribosomal protein S6 kinase alpha-1/2/3/6 [K04373; EC 2.7.11.1]
- RPS6KA2 (135183434): ribosomal protein S6 kinase alpha-1/2/3/6 [K04373; EC 2.7.11.1]
- RPS6KA6 (135183771): ribosomal protein S6 kinase alpha-1/2/3/6 [K04373; EC 2.7.11.1]
- RPS6KA1 (135190718): ribosomal protein S6 kinase alpha-1/2/3/6 [K04373; EC 2.7.11.1]
- AKT3 (135183535): RAC serine/threonine-protein kinase [K04456; EC 2.7.11.1]
- AKT1 (135185586): RAC serine/threonine-protein kinase [K04456; EC 2.7.11.1]
- CHUK (135176170): inhibitor of nuclear factor kappa-B kinase subunit alpha [K04467; EC 2.7.11.10]
- RHOA (135182497): Ras homolog gene family, member A [K04513]
- INS (135186308): insulin [K04526]
- INSR (135192122): insulin receptor [K04527; EC 2.7.10.1]
- RPS6KB2 (135186049): ribosomal protein S6 kinase beta [K04688; EC 2.7.11.1]
- RPS6KB1 (135187262): ribosomal protein S6 kinase beta [K04688; EC 2.7.11.1]
- IGF1R (135183148): insulin-like growth factor 1 receptor [K05087; EC 2.7.10.1]
- IGF1 (135181930): insulin-like growth factor 1 [K05459]
- PDPK1 (135180992): 3-phosphoinositide dependent protein kinase-1 [K06276; EC 2.7.11.1]
- SLC3A2 (135174030): solute carrier family 3, member 2 [K06519]
- PRKAA2 (135177250): 5'-AMP-activated protein kinase, catalytic alpha subunit [K07198; EC 2.7.11.31]
- PRKAA1 (135193188): 5'-AMP-activated protein kinase, catalytic alpha subunit [K07198; EC 2.7.11.31]
- MTOR (135190568): serine/threonine-protein kinase mTOR [K07203; EC 2.7.11.1]
- RPTOR (135179219): regulatory associated protein of mTOR [K07204]
- EIF4EBP1 (135192428): eukaryotic translation initiation factor 4E binding protein 1 [K07205]
- TSC1 (135190308): tuberous sclerosis 1 [K07206]
- TSC2 (135180751): tuberous sclerosis 2 [K07207]
- RHEB (135185751): Ras homolog enriched in brain [K07208]
- IKBKB (135192473): inhibitor of nuclear factor kappa-B kinase subunit beta [K07209; EC 2.7.11.10]
- STK11 (135192098): serine/threonine-protein kinase 11 [K07298; EC 2.7.11.1]
- KRAS (135181634): GTPase KRas [K07827]
- NRAS (135191551): GTPase NRas [K07828]
- MLST8 (135180743): target of rapamycin complex subunit LST8 [K08266]
- RICTOR (135193026): rapamycin-insensitive companion of mTOR [K08267]
- ULK2 (135187665): serine/threonine-protein kinase ULK2 [K08269; EC 2.7.11.1]
- DDIT4 (135176202): DNA-damage-inducible transcript 4 [K08270]
- STRADA (135191654): STE20-related kinase adapter protein alpha [K08271]
- CAB39 (135187059): calcium binding protein 39 [K08272]
- CAB39L (135192676): calcium binding protein 39 [K08272]
- FLCN (135180816): folliculin [K09594]
- CLIP1 (135188703): (RefSeq) CAP-Gly domain-containing linker protein 1 isoform X1 [K10421]
- TELO2 (135180695): telomere length regulation protein [K11137]
- SGK1 (135189121): serum/glucocorticoid-regulated kinase 1 [K13302; EC 2.7.11.1]
- SLC7A5 (135184386): solute carrier family 7 (L-type amino acid transporter), member 5 [K13780]
- SEC13 (135182262): protein transport protein SEC13 [K14004]
- SEH1L (135178892): nucleoporin SEH1 [K14299]
- SLC38A9 (135173220): solute carrier family 38 (sodium-coupled neutral amino acid transporter), member 9 [K14995]
- RNF152 (135184775): E3 ubiquitin-protein ligase RNF152 [K15705; EC 2.3.2.27]
- LPIN1 (135176943): phosphatidate phosphatase LPIN [K15728; EC 3.1.3.4]
- LPIN2 (135178924): phosphatidate phosphatase LPIN [K15728; EC 3.1.3.4]
- LPIN3 (135188086): phosphatidate phosphatase LPIN [K15728; EC 3.1.3.4]
- IRS1 (135180415): insulin receptor substrate 1 [K16172]
- 135174044: proline-rich AKT1 substrate 1 [K16184]
- 135183945: Ras-related GTP-binding protein A/B [K16185]
- RRAGD (135189275): Ras-related GTP-binding protein C/D [K16186]
- RRAGC (135190844): Ras-related GTP-binding protein C/D [K16186]
- STRADB (135184754): STE20-related kinase adapter protein beta [K17532]
- PRKCB (135180685): classical protein kinase C beta type [K19662; EC 2.7.11.13]
- GRB10 (135184733): growth factor receptor-bound protein 10 [K20064]
- SESN2 (135190981): sestrin 2 [K20394]
- TBC1D7 (135184819): TBC1 domain family member 7 [K20396]
- LAMTOR1 (135175818): ragulator complex protein LAMTOR1 [K20397]
- LAMTOR2 (135178439): ragulator complex protein LAMTOR2 [K20398]
- FNIP1 (135185124): folliculin-interacting protein 1 [K20400]
- FNIP2 (135178146): folliculin-interacting protein 2 [K20401]
- DEPTOR (135181219): DEP domain-containing mTOR-interacting protein [K20402]
- 135188569: DEP domain-containing mTOR-interacting protein [K20402]
- TTI1 (135188514): TELO2-interacting protein 1 [K20403]
- DEPDC5 (135188689): SEA/GATOR complex protein SEA1/DEPDC5 [K20404]
- NPRL2 (135182415): nitrogen permease regulator 2 [K20405]
- NPRL3 (135180559): nitrogen permease regulator 3 [K20406]
- MIOS (135188028): SEA/GATOR complex protein SEA4/MIOS [K20407]
- WDR24 (135180619): SEA/GATOR complex protein SEA2/WDR24 [K20408]
- WDR59 (135184592): SEA/GATOR complex protein SEA3/WDR59 [K20409]
- MAPKAP1 (135190071): target of rapamycin complex 2 subunit MAPKAP1/AVO1 [K20410]
- PRR5 (135175028): proline-rich protein 5 [K20411]
- PRR5L (135180116): proline-rich protein 5 [K20411]
- ULK1 (135188854): serine/threonine-protein kinase ULK1 [K21357; EC 2.7.11.1]
- CASTOR1 (135188868): cytosolic arginine sensor for mTORC1 subunit 1 [K23080]
- CASTOR2 (135187529): cytosolic arginine sensor for mTORC1 subunit 2 [K23081]

This pathway is mTOR signaling pathway - Pogoniulus pusillus (red-fronted tinkerbird).
KEGG pathway ppus04150
Class: Environmental Information Processing > Signal transduction

The mammalian (mechanistic) target of rapamycin (mTOR) is a highly conserved serine/threonine protein kinase, which exists in two complexes termed mTOR complex 1 (mTORC1) and 2 (mTORC2). mTORC1 contains mTOR, Raptor, PRAS40, Deptor, mLST8, Tel2 and Tti1. mTORC1 is activated by the presence of growth factors, amino acids, energy status, stress and oxygen levels to regulate several biological processes, including lipid metabolism, autophagy, protein synthesis and ribosome biogenesis. On the other hand, mTORC2, which consists of mTOR, mSin1, Rictor, Protor, Deptor, mLST8, Tel2 and Tti1, responds to growth factors and controls cytoskeletal organization, metabolism and survival.
